Organism: Methylobacterium tarhaniae. Proteins placed by automatic annotation (unreviewed entries).

Sub-pathway: CoA from (R)-pantothenate
Step 1 of 5: pantothenate kinase (EC 2.7.1.33). Genes: coaA (VQ03_03435, A0A0J6VYH2)
  (R)-pantothenate + ATP = (R)-4'-phosphopantothenate + ADP + H(+) [RHEA:16373]
Step 3 of 5: phosphopantothenoylcysteine decarboxylase (EC 4.1.1.36); phosphopantothenate--cysteine ligase (CTP) (EC 6.3.2.5). Genes: coaBC (VQ03_24210, A0A0J6SJY5)
  N-[(R)-4-phosphopantothenoyl]-L-cysteine + H(+) = (R)-4'-phosphopantetheine + CO2 [RHEA:16793]
  (R)-4'-phosphopantothenate + L-cysteine + CTP = N-[(R)-4-phosphopantothenoyl]-L-cysteine + CMP + diphosphate + H(+) [RHEA:19397]
Step 4 of 5: pantetheine-phosphate adenylyltransferase (EC 2.7.7.3). Genes: coaD (VQ03_20665, A0A0J6VBR8)
  (R)-4'-phosphopantetheine + ATP + H(+) = 3'-dephospho-CoA + diphosphate [RHEA:19801]
Step 5 of 5: dephospho-CoA kinase (EC 2.7.1.24). Genes: coaE (VQ03_05335, A0A0J6TDX5)
  3'-dephospho-CoA + ATP = ADP + CoA + H(+) [RHEA:18245]

Pathway: coenzyme A biosynthesis (cofactor biosynthesis) in Methylobacterium tarhaniae.
